Murein Biosynthesis in Francisella philomiragia subsp philomiragia ATCC 25017
Subsystem of EMBL GEMs Francisella philomiragia subsp philomiragia ATCC 25017, a genome-scale metabolic model of Francisella philomiragia subsp philomiragia ATCC 25017. It holds 12 reactions and 3 genes.
The model file names no subsystems; reactions are grouped by the subsystem or pathway that their identifiers have in BiGG, VMH, KEGG or MetaCyc, so a group may be only a fragment of its pathway.

- H2O + Two linked disacharide pentapeptide and tripeptide murein units (uncrosslinked, middle of chain) → D-Alanine + Two linked disacharide tetrapeptide and tripeptide murein units (uncrosslinked, middle of chain) in the periplasm. Murein D,D-carboxypeptidase (murein5p3p) (periplasm) (EC 3.4.16.4), encoded by WP_012280998.1 or WP_041268117.1.
- H2O + Two linked disacharide tetrapeptide and tripeptide murein units (uncrosslinked, middle of chain) → D-Alanine + Two linked disacharide tripeptide murein units (uncrosslinked, middle of chain) in the periplasm. Murein L,D-carboxypeptidase (murein4p3p) (periplasm) (EC 3.4.17.13), no gene assigned.
- 2 Undecaprenyl-diphospho-N-acetylmuramoyl-(N-acetylglucosamine)-L-ala-D-glu-meso-2,6-diaminopimeloyl-D-ala-D-ala [cytosol] → 2 H+ [cytosol] + 2 Undecaprenyl diphosphate [cytosol] + Two linked disacharide pentapeptide murein units (uncrosslinked, middle of chain) [periplasm]. Murein polymerizing transglycosylase, encoded by WP_004288131.1.
- Two linked disacharide pentapeptide murein units (uncrosslinked, middle of chain) → D-Alanine + Two disacharide linked murein units, pentapeptide crosslinked tetrapeptide (A2pm->D-ala) (middle of chain) in the periplasm. Murein crosslinking transpeptidase 1A:(A2pm->D-ala) (periplasm), encoded by WP_004288131.1.
- H2O + Two disacharide linked murein units, pentapeptide crosslinked tetrapeptide (A2pm->D-ala) (middle of chain) → D-Alanine + Two disacharide linked murein units, tetrapeptide corsslinked tetrapeptide (A2pm->D-ala) (middle of chain) in the periplasm. Murein D,D-carboxypeptidase (murein5px4p) (periplasm) (EC 3.4.16.4), encoded by WP_012280998.1 or WP_041268117.1.
- Two linked disacharide pentapeptide murein units (uncrosslinked, middle of chain) → D-Alanyl-D-alanine + Two disacharide linked murein units, pentapeptide corsslinked tripeptide (A2pm->A2pm) (middle of chain) in the periplasm. Murein crosslinking transpeptidase 1B:(A2pm->A2pm) (periplasm), no gene assigned.
- H2O + Two linked disacharide pentapeptide murein units (uncrosslinked, middle of chain) → D-Alanine + Two linked disacharide pentapeptide and tetrapeptide murein units (uncrosslinked, middle of chain) in the periplasm. Murein D,D-carboxypeptidase (murein5p5p) (periplasm) (EC 3.4.16.4), encoded by WP_012280998.1 or WP_041268117.1.
- H2O + Two linked disacharide pentapeptide and tetrapeptide murein units (uncrosslinked, middle of chain) → D-Alanine + Two linked disacharide tetrapeptide murein units (uncrosslinked, middle of chain) in the periplasm. Murein D,D-carboxypeptidase (murein5p4p) (periplasm) (EC 3.4.16.4), encoded by WP_012280998.1 or WP_041268117.1.
- H2O + Two linked disacharide tetrapeptide murein units (uncrosslinked, middle of chain) → D-Alanine + Two linked disacharide tetrapeptide and tripeptide murein units (uncrosslinked, middle of chain) in the periplasm. Murein L,D-carboxypeptidase (murein4p4p) (periplasm) (EC 3.4.17.13), no gene assigned.
- Undecaprenyl-diphospho-N-acetylmuramoyl-(N-acetylglucosamine)-L-ala-D-glu-meso-2,6-diaminopimeloyl-D-ala-D-ala [cytosol] + Two linked disacharide pentapeptide murein units (uncrosslinked, middle of chain) [periplasm] → H+ [cytosol] + Undecaprenyl diphosphate [cytosol] + Three linked disacharide pentapeptide murein units (uncrosslinked, middle of chain) [periplasm]. Murein polymerizing transglycosylase 2 (three linked units), no gene assigned.
- Three linked disacharide pentapeptide murein units (uncrosslinked, middle of chain) → 2 D-Alanine + Three disacharide linked murein units (pentapeptide crosslinked tetrapeptide (A2pm->D-ala) tetrapeptide corsslinked tetrapeptide (A2pm->D-ala)) (middle of chain) in the periplasm. Murein crosslinking transpeptidase 1A:(A2pm->D-ala) (periplasm), encoded by WP_004288131.1.
- H2O + Three disacharide linked murein units (pentapeptide crosslinked tetrapeptide (A2pm->D-ala) tetrapeptide corsslinked tetrapeptide (A2pm->D-ala)) (middle of chain) → D-Alanine + Three disacharide linked murein units (tetrapeptide crosslinked tetrapeptide (A2pm->D-ala) & tetrapeptide corsslinked tetrapeptide (A2pm->D-ala)) (middle of chain) in the periplasm. Murein D,D-carboxypeptidase (murein5px4px4p) (periplasm) (EC 3.4.16.4), encoded by WP_012280998.1 or WP_041268117.1.

Genes: WP_004288131.1, WP_012280998.1, WP_041268117.1